Organism: Deinococcus indicus. Proteins placed by automatic annotation (unreviewed entries).

Sub-pathway: chorismate from D-erythrose 4-phosphate and phosphoenolpyruvate
Step 1 of 7: 3-deoxy-7-phosphoheptulonate synthase (EC 2.5.1.54). Genes: CBQ26_03385 (A0A246BNV3)
  D-erythrose 4-phosphate + phosphoenolpyruvate + H2O = 7-phospho-2-dehydro-3-deoxy-D-arabino-heptonate + phosphate [RHEA:14717]
Step 2 of 7: 3-dehydroquinate synthase (EC 4.2.3.4). Genes: aroB (CBQ26_17990, A0A246BFF5)
  7-phospho-2-dehydro-3-deoxy-D-arabino-heptonate = 3-dehydroquinate + phosphate [RHEA:21968]
Step 3 of 7: 3-dehydroquinate dehydratase (EC 4.2.1.10). Genes: aroQ (CBQ26_17995, A0A246BFF6)
  3-dehydroquinate = 3-dehydroshikimate + H2O [RHEA:21096]
Step 4 of 7: shikimate dehydrogenase (NADP(+)) (EC 1.1.1.25). Genes: CBQ26_05480 (A0A246BQZ6)
  shikimate + NADP(+) = 3-dehydroshikimate + NADPH + H(+) [RHEA:17737]
Step 5 of 7: shikimate kinase (EC 2.7.1.71). Genes: aroK (CBQ26_17985, A0A246BFS6)
  shikimate + ATP = 3-phosphoshikimate + ADP + H(+) [RHEA:13121]
Step 6 of 7: 3-phosphoshikimate 1-carboxyvinyltransferase (EC 2.5.1.19). Genes: aroA (CBQ26_16410, A0A246BGS2)
  3-phosphoshikimate + phosphoenolpyruvate = 5-O-(1-carboxyvinyl)-3-phosphoshikimate + phosphate [RHEA:21256]
Step 7 of 7: chorismate synthase (EC 4.2.3.5). Genes: aroC (CBQ26_17980, A0A246BFI6)
  5-O-(1-carboxyvinyl)-3-phosphoshikimate = chorismate + phosphate [RHEA:21020]

Pathway: chorismate biosynthesis (metabolic intermediate biosynthesis) in Deinococcus indicus.
